Selenocysteinyl-tRNA(Sec) biosynthesis in Dryoscopus gambensis

Class: Aminoacyl-tRNA biosynthesis. Proteins placed by automatic annotation (unreviewed entries).

Sub-pathway: selenocysteinyl-tRNA(Sec) from L-seryl-tRNA(Sec) (archaeal/eukaryal route)
Step 2 of 2: O-phospho-L-seryl-tRNA(Sec):L-selenocysteinyl-tRNA synthase (EC 2.9.1.2). Genes: Sepsecs (DRYGAM_R00913, A0A851EAX6)
  O-phospho-L-seryl-tRNA(Sec) + selenophosphate + H2O = L-selenocysteinyl-tRNA(Sec) + 2 phosphate [RHEA:25041]
